Proline biosynthesis in Thermosulfidibacter takaii ABI70S6

Genome GCF_001547735.1 (Aquificota); 3 of 4 orthologous groups present.

- ProB, Glutamate 5-kinase (COG0263; EC 2.7.2.11): AXH83_RS02805 (WP_197585818.1, 388 aa)
- ProA, Gamma-glutamyl phosphate reductase (COG0014; EC 1.2.1.41): AXH83_RS02810 (WP_068549267.1, 418 aa)
- ProC, Pyrroline-5-carboxylate reductase (COG0345; EC 1.5.1.2): AXH83_RS00775 (WP_083498546.1, 281 aa), AXH83_RS08965 (WP_068550651.1, 259 aa)
Not found in this genome: OCDMu (COG2423)
